L-kynurenine degradation in Stylophora pistillata

Class: Amino-acid degradation. Proteins placed by automatic annotation (unreviewed entries).

Sub-pathway: kynurenate from L-kynurenine
Step 1 of 2: cysteine-S-conjugate beta-lyase (EC 4.4.1.13). Genes: CCBL2 (AWC38_SpisGene4828, A0A2B4SM02)
  an S-substituted L-cysteine + H2O = a thiol + pyruvate + NH4(+) [RHEA:18121]
